One subsystem of AGORA2 Lachnospiraceae nov ERR1022398, a genome-scale metabolic model of Lachnospiraceae nov ERR1022398, version 2.01: 107 reactions and 91 genes.
Reactions are grouped by the subsystem they have in other AGORA2 strains.

- N-acetyl-D-glucosamine [extracellular] + Phosphoenolpyruvate [cytoplasm] → N-acetyl-D-glucosamine 6-phosphate(2-) [cytoplasm] + Pyruvate [cytoplasm]. N-Acetyl-D-glucosamine transport via PEP:Pyr PTS (EC 2.7.1.69), encoded by unknown genes and ERR1022398.contigs.RAST.CDS.134 and ERR1022398.contigs.RAST.CDS.3308.
- Acetate [extracellular] ⇌ Acetate [cytoplasm]. acetate transporter, no gene assigned.
- L-alanyl-L-aspartate [extracellular] + ATP [cytoplasm] + H2O [cytoplasm] → ADP [cytoplasm] + L-alanyl-L-aspartate [cytoplasm] + H+ [cytoplasm] + phosphate [cytoplasm]. L-alanyl-L-aspartate transport via ABC system, encoded by ERR1022398.contigs.RAST.CDS.1720 or ERR1022398.contigs.RAST.CDS.1031 or ERR1022398.contigs.RAST.CDS.886 or ERR1022398.contigs.RAST.CDS.2681 or ERR1022398.contigs.RAST.CDS.1718.
- L-alanyl-L-glutamine [extracellular] + ATP [cytoplasm] + H2O [cytoplasm] → ADP [cytoplasm] + L-alanyl-L-glutamine [cytoplasm] + H+ [cytoplasm] + phosphate [cytoplasm]. L-alanyl-L-glutamine transport via ABC system, encoded by ERR1022398.contigs.RAST.CDS.1720 or ERR1022398.contigs.RAST.CDS.1031 or ERR1022398.contigs.RAST.CDS.1718 or ERR1022398.contigs.RAST.CDS.886 or ERR1022398.contigs.RAST.CDS.2681.
- L-alanyl-L-glutamate [extracellular] + ATP [cytoplasm] + H2O [cytoplasm] → ADP [cytoplasm] + L-alanyl-L-glutamate [cytoplasm] + H+ [cytoplasm] + phosphate [cytoplasm]. L-alanyl-L-glutamate transport via ABC system, encoded by ERR1022398.contigs.RAST.CDS.1720 or ERR1022398.contigs.RAST.CDS.1031 or ERR1022398.contigs.RAST.CDS.1718 or ERR1022398.contigs.RAST.CDS.886 or ERR1022398.contigs.RAST.CDS.2681.
- L-alanylglycine [extracellular] + ATP [cytoplasm] + H2O [cytoplasm] → ADP [cytoplasm] + L-alanylglycine [cytoplasm] + H+ [cytoplasm] + phosphate [cytoplasm]. L-alanylglycine transport via ABC system, encoded by ERR1022398.contigs.RAST.CDS.1720 or ERR1022398.contigs.RAST.CDS.1031 or ERR1022398.contigs.RAST.CDS.1718 or ERR1022398.contigs.RAST.CDS.886 or ERR1022398.contigs.RAST.CDS.2681.
- L-alanyl-L-histidine [extracellular] + ATP [cytoplasm] + H2O [cytoplasm] → ADP [cytoplasm] + L-alanyl-L-histidine [cytoplasm] + H+ [cytoplasm] + phosphate [cytoplasm]. L-alanyl-L-histidine transport via ABC system, encoded by ERR1022398.contigs.RAST.CDS.1720 or ERR1022398.contigs.RAST.CDS.1031 or ERR1022398.contigs.RAST.CDS.1718 or ERR1022398.contigs.RAST.CDS.2681 or ERR1022398.contigs.RAST.CDS.886.
- L-alanyl-L-leucine [extracellular] + ATP [cytoplasm] + H2O [cytoplasm] → ADP [cytoplasm] + L-alanyl-L-leucine [cytoplasm] + H+ [cytoplasm] + phosphate [cytoplasm]. L-alanyl-L-leucine transport via ABC system, encoded by ERR1022398.contigs.RAST.CDS.1720 or ERR1022398.contigs.RAST.CDS.1031 or ERR1022398.contigs.RAST.CDS.1718 or ERR1022398.contigs.RAST.CDS.2681 or ERR1022398.contigs.RAST.CDS.886.
- L-alanyl-L-threonine [extracellular] + ATP [cytoplasm] + H2O [cytoplasm] → ADP [cytoplasm] + L-alanyl-L-threonine [cytoplasm] + H+ [cytoplasm] + phosphate [cytoplasm]. L-alanyl-L-threonine transport via ABC system, encoded by ERR1022398.contigs.RAST.CDS.1720 or ERR1022398.contigs.RAST.CDS.1031 or ERR1022398.contigs.RAST.CDS.1718 or ERR1022398.contigs.RAST.CDS.2681 or ERR1022398.contigs.RAST.CDS.886.
- L-alanine [extracellular] + Sodium [extracellular] ⇌ L-alanine [cytoplasm] + Sodium [cytoplasm]. Alanine-Sodium symporter, encoded by ERR1022398.contigs.RAST.CDS.1356 or ERR1022398.contigs.RAST.CDS.380.
- Arbutin [extracellular] + Phosphoenolpyruvate [cytoplasm] → Arbutin 6-phosphate [cytoplasm] + Pyruvate [cytoplasm]. arbutin transport via PEP:Pyr PTS, encoded by unknown genes and ERR1022398.contigs.RAST.CDS.3308 and ERR1022398.contigs.RAST.CDS.134 and unknown gene.
- L-arabinose [extracellular] + ATP [cytoplasm] + H2O [cytoplasm] → ADP [cytoplasm] + L-arabinose [cytoplasm] + H+ [cytoplasm] + phosphate [cytoplasm]. L-arabinose transport via ABC system (EC 3.6.3.17), encoded by (unknown gene and ERR1022398.contigs.RAST.CDS.2673 and ERR1022398.contigs.RAST.CDS.2674) or ERR1022398.contigs.RAST.CDS.2672.
- L-asparagine [extracellular] + H+ [extracellular] ⇌ L-asparagine [cytoplasm] + H+ [cytoplasm]. L-asparagine reversible transport via proton symport, no gene assigned.
- ATP [cytoplasm] + Biotin [extracellular] + H2O [cytoplasm] → ADP [cytoplasm] + Biotin [cytoplasm] + H+ [cytoplasm] + phosphate [cytoplasm]. Biotin transport via ABC system, encoded by ERR1022398.contigs.RAST.CDS.2666.
- calcium(2+) [extracellular] + H+ [cytoplasm] → calcium(2+) [cytoplasm] + H+ [extracellular]. Calcium transport via proton antiport, irreversible, no gene assigned.
- ATP [cytoplasm] + Cadmium [cytoplasm] + H2O [cytoplasm] → ADP [cytoplasm] + Cadmium [extracellular] + H+ [cytoplasm] + phosphate [cytoplasm]. cadmium transport out via ABC system (EC 3.6.3.3, 3.6.3.46), encoded by ERR1022398.contigs.RAST.CDS.2149 or ERR1022398.contigs.RAST.CDS.1006 or ERR1022398.contigs.RAST.CDS.884 or ERR1022398.contigs.RAST.CDS.100.
- ATP [cytoplasm] + L-cysteinylglycine [extracellular] + H2O [cytoplasm] → ADP [cytoplasm] + L-cysteinylglycine [cytoplasm] + H+ [cytoplasm] + phosphate [cytoplasm]. L-cysteinylglycine transport via ABC system, encoded by ERR1022398.contigs.RAST.CDS.1720 or ERR1022398.contigs.RAST.CDS.1031 or ERR1022398.contigs.RAST.CDS.2681 or ERR1022398.contigs.RAST.CDS.886 or ERR1022398.contigs.RAST.CDS.1718.
- CO2 [extracellular] ⇌ CO2 [cytoplasm]. CO2 Transporter via Diffusion, no gene assigned.
- Co2+ [cytoplasm] ⇌ Co2+ [extracellular]. cobalt transport in/out via permease (no H+), encoded by ERR1022398.contigs.RAST.CDS.2315.
- chromate [cytoplasm] + H+ [extracellular] ⇌ chromate [extracellular] + H+ [cytoplasm]. chromate transport out via proton antiport, encoded by ERR1022398.contigs.RAST.CDS.2629 or ERR1022398.contigs.RAST.CDS.2630.
- meso-2,6-Diaminoheptanedioate [extracellular] + ATP [cytoplasm] + H2O [cytoplasm] → meso-2,6-Diaminoheptanedioate [cytoplasm] + ADP [cytoplasm] + H+ [cytoplasm] + phosphate [cytoplasm]. M-diaminopimelic acid ABC transport, no gene assigned.
- ATP [cytoplasm] + 2-deoxy-D-ribose [extracellular] + H2O [cytoplasm] → ADP [cytoplasm] + 2-deoxy-D-ribose [cytoplasm] + H+ [cytoplasm] + phosphate [cytoplasm]. Deoxyribose transport via ABC system, encoded by ERR1022398.contigs.RAST.CDS.2484 and ERR1022398.contigs.RAST.CDS.2483 and ERR1022398.contigs.RAST.CDS.260 and ERR1022398.contigs.RAST.CDS.2486.
- Ethanol [extracellular] + H+ [extracellular] ⇌ Ethanol [cytoplasm] + H+ [cytoplasm]. ethanol reversible transport via proton symport, no gene assigned.
- ATP [cytoplasm] + Fe2+ [extracellular] + H2O [cytoplasm] → ADP [cytoplasm] + Fe2+ [cytoplasm] + H+ [cytoplasm] + phosphate [cytoplasm]. iron (II) transport via ABC system, encoded by ERR1022398.contigs.RAST.CDS.2412 or ERR1022398.contigs.RAST.CDS.615.
- ATP [cytoplasm] + Fe3+ [extracellular] + H2O [cytoplasm] → ADP [cytoplasm] + Fe3+ [cytoplasm] + H+ [cytoplasm] + phosphate [cytoplasm]. iron (III) transport via ABC system (EC 3.6.3.30), no gene assigned.
- Folate [extracellular] + H+ [extracellular] ⇌ Folate [cytoplasm] + H+ [cytoplasm]. Folate Transport via Proton Symport, no gene assigned.
- Formate [extracellular] ⇌ Formate [cytoplasm]. formate transport via diffusion, no gene assigned.
- D-Fructose [extracellular] + Phosphoenolpyruvate [cytoplasm] → D-Fructose 1-phosphate [cytoplasm] + Pyruvate [cytoplasm]. D-fructose transport via PEP:Pyr PTS, encoded by (ERR1022398.contigs.RAST.CDS.2399 or ERR1022398.contigs.RAST.CDS.849 or ERR1022398.contigs.RAST.CDS.3343) and ERR1022398.contigs.RAST.CDS.3308 and (ERR1022398.contigs.RAST.CDS.2399 or ERR1022398.contigs.RAST.CDS.849 or ERR1022398.contigs.RAST.CDS.3343) and (ERR1022398.contigs.RAST.CDS.3343 or ERR1022398.contigs.RAST.CDS.2399 or ERR1022398.contigs.RAST.CDS.849) and ERR1022398.contigs.RAST.CDS.134.
- galactitol [extracellular] + Phosphoenolpyruvate [cytoplasm] → Galactitol 1-phosphate [cytoplasm] + Pyruvate [cytoplasm]. Galactitol transport via PEP:Pyr PTS, encoded by unknown gene and ERR1022398.contigs.RAST.CDS.3308 and unknown genes and ERR1022398.contigs.RAST.CDS.134.
- ATP [cytoplasm] + D-Galactose [extracellular] + H2O [cytoplasm] → ADP [cytoplasm] + D-Galactose [cytoplasm] + H+ [cytoplasm] + phosphate [cytoplasm]. D-galactose transport via ABC system (EC 3.6.3.17), encoded by (ERR1022398.contigs.RAST.CDS.1979 or ERR1022398.contigs.RAST.CDS.2226) and ERR1022398.contigs.RAST.CDS.2221 and ERR1022398.contigs.RAST.CDS.2222.
- D-Glucosamine [extracellular] + Phosphoenolpyruvate [cytoplasm] → D-Glucosamine 6-phosphate [cytoplasm] + Pyruvate [cytoplasm]. D-glucosamine transport via PEP:Pyr PTS, encoded by ERR1022398.contigs.RAST.CDS.134 and ERR1022398.contigs.RAST.CDS.3308.
- ATP [cytoplasm] + D-glucose [extracellular] + H2O [cytoplasm] → ADP [cytoplasm] + D-glucose [cytoplasm] + H+ [cytoplasm] + phosphate [cytoplasm]. D-glucose transport via ABC system (EC 3.6.3.17), encoded by (ERR1022398.contigs.RAST.CDS.2674 and ERR1022398.contigs.RAST.CDS.2673 and unknown gene) or ERR1022398.contigs.RAST.CDS.2672.
- D-glucose [extracellular] + Phosphoenolpyruvate [cytoplasm] → D-Glucose 6-phosphate [cytoplasm] + Pyruvate [cytoplasm]. D-glucose transport via PEP:Pyr PTS, encoded by unknown gene and ERR1022398.contigs.RAST.CDS.134 and unknown genes and ERR1022398.contigs.RAST.CDS.3308.
- ATP [cytoplasm] + L-glutamine [extracellular] + H2O [cytoplasm] → ADP [cytoplasm] + L-glutamine [cytoplasm] + H+ [cytoplasm] + phosphate [cytoplasm]. L-glutamine transport via ABC system (EC 3.6.3.21), encoded by unknown gene and ERR1022398.contigs.RAST.CDS.2302 and unknown gene.
- L-glutamate [extracellular] + H+ [extracellular] ⇌ L-glutamate [cytoplasm] + H+ [cytoplasm]. L-glutamate transport via proton symport, reversible, encoded by ERR1022398.contigs.RAST.CDS.895.
- ATP [cytoplasm] + Glycyl-L-asparagine [extracellular] + H2O [cytoplasm] → ADP [cytoplasm] + Glycyl-L-asparagine [cytoplasm] + H+ [cytoplasm] + phosphate [cytoplasm]. Glycyl-L-asparagine transport via ABC system, encoded by ERR1022398.contigs.RAST.CDS.1720 or ERR1022398.contigs.RAST.CDS.1031 or ERR1022398.contigs.RAST.CDS.886 or ERR1022398.contigs.RAST.CDS.2681 or ERR1022398.contigs.RAST.CDS.1718.
- ATP [cytoplasm] + Glycyl-L-aspartate [extracellular] + H2O [cytoplasm] → ADP [cytoplasm] + Glycyl-L-aspartate [cytoplasm] + H+ [cytoplasm] + phosphate [cytoplasm]. Glycyl-L-aspartate transport via ABC system, encoded by ERR1022398.contigs.RAST.CDS.1720 or ERR1022398.contigs.RAST.CDS.1031 or ERR1022398.contigs.RAST.CDS.2681 or ERR1022398.contigs.RAST.CDS.886 or ERR1022398.contigs.RAST.CDS.1718.
- ATP [cytoplasm] + Gly-Cys [extracellular] + H2O [cytoplasm] → ADP [cytoplasm] + Gly-Cys [cytoplasm] + H+ [cytoplasm] + phosphate [cytoplasm]. Gly-Cys ABC transporter, encoded by ERR1022398.contigs.RAST.CDS.1720 or ERR1022398.contigs.RAST.CDS.1031 or ERR1022398.contigs.RAST.CDS.2681 or ERR1022398.contigs.RAST.CDS.886 or ERR1022398.contigs.RAST.CDS.1718.
- Glycerol [cytoplasm] ⇌ Glycerol [extracellular]. Glycerol Transport via Channel, encoded by ERR1022398.contigs.RAST.CDS.1756 or ERR1022398.contigs.RAST.CDS.2091.
- ATP [cytoplasm] + Glycyl-L-glutamine [extracellular] + H2O [cytoplasm] → ADP [cytoplasm] + Glycyl-L-glutamine [cytoplasm] + H+ [cytoplasm] + phosphate [cytoplasm]. Glycyl-L-glutamine transport via ABC system, encoded by ERR1022398.contigs.RAST.CDS.1720 or ERR1022398.contigs.RAST.CDS.1031 or ERR1022398.contigs.RAST.CDS.1718 or ERR1022398.contigs.RAST.CDS.886 or ERR1022398.contigs.RAST.CDS.2681.
- ATP [cytoplasm] + Glycyl-L-glutamate [extracellular] + H2O [cytoplasm] → ADP [cytoplasm] + Glycyl-L-glutamate [cytoplasm] + H+ [cytoplasm] + phosphate [cytoplasm]. Glycyl-L-glutamate transport via ABC system, encoded by ERR1022398.contigs.RAST.CDS.1720 or ERR1022398.contigs.RAST.CDS.1031 or ERR1022398.contigs.RAST.CDS.886 or ERR1022398.contigs.RAST.CDS.2681 or ERR1022398.contigs.RAST.CDS.1718.
- Glycylleucine [extracellular] + H+ [extracellular] → Glycylleucine [cytoplasm] + H+ [cytoplasm]. Transport of Glycylleucine by the Apical Pept1 Amino Acid Transporters, encoded by ERR1022398.contigs.RAST.CDS.1720 or ERR1022398.contigs.RAST.CDS.1031 or ERR1022398.contigs.RAST.CDS.886 or ERR1022398.contigs.RAST.CDS.2681 or ERR1022398.contigs.RAST.CDS.1718.
- ATP [cytoplasm] + Glycyl-L-methionine [extracellular] + H2O [cytoplasm] → ADP [cytoplasm] + Glycyl-L-methionine [cytoplasm] + H+ [cytoplasm] + phosphate [cytoplasm]. Glycyl-L-methionine transport via ABC system, encoded by ERR1022398.contigs.RAST.CDS.1720 or ERR1022398.contigs.RAST.CDS.1031 or ERR1022398.contigs.RAST.CDS.2681 or ERR1022398.contigs.RAST.CDS.886 or ERR1022398.contigs.RAST.CDS.1718.
- ATP [cytoplasm] + Glycylphenylalanine [extracellular] + H2O [cytoplasm] → ADP [cytoplasm] + Glycylphenylalanine [cytoplasm] + H+ [cytoplasm] + phosphate [cytoplasm]. Glycyl-L-phenylalanine transport via ABC system, encoded by ERR1022398.contigs.RAST.CDS.1720 or ERR1022398.contigs.RAST.CDS.1031 or ERR1022398.contigs.RAST.CDS.2681 or ERR1022398.contigs.RAST.CDS.886 or ERR1022398.contigs.RAST.CDS.1718.
- ATP [cytoplasm] + Glycylproline [extracellular] + H2O [cytoplasm] → ADP [cytoplasm] + Glycylproline [cytoplasm] + H+ [cytoplasm] + phosphate [cytoplasm]. Glycyl-L-proline transport via ABC system, encoded by ERR1022398.contigs.RAST.CDS.1720 or ERR1022398.contigs.RAST.CDS.1031 or ERR1022398.contigs.RAST.CDS.2681 or ERR1022398.contigs.RAST.CDS.886 or ERR1022398.contigs.RAST.CDS.1718.
- ATP [cytoplasm] + Glycyl-L-tyrosine [extracellular] + H2O [cytoplasm] → ADP [cytoplasm] + Glycyl-L-tyrosine [cytoplasm] + H+ [cytoplasm] + phosphate [cytoplasm]. Glycyl-L-tyrosine transport via ABC system, encoded by ERR1022398.contigs.RAST.CDS.1720 or ERR1022398.contigs.RAST.CDS.1031 or ERR1022398.contigs.RAST.CDS.886 or ERR1022398.contigs.RAST.CDS.2681 or ERR1022398.contigs.RAST.CDS.1718.
- H2O [extracellular] ⇌ H2O [cytoplasm]. H2O Transport via Diffusion, no gene assigned.
- ATP [cytoplasm] + H2O [cytoplasm] + Protoheme [extracellular] → ADP [cytoplasm] + H+ [cytoplasm] + Protoheme [cytoplasm] + phosphate [cytoplasm]. Heme transport via ABC system (EC 3.6.3.41), no gene assigned.
- ATP [cytoplasm] + H2O [cytoplasm] + Hg2+ [cytoplasm] → ADP [cytoplasm] + H+ [cytoplasm] + Hg2+ [extracellular] + phosphate [cytoplasm]. Mercury (Hg+2) ABC transporter, encoded by ERR1022398.contigs.RAST.CDS.1006 or ERR1022398.contigs.RAST.CDS.884 or ERR1022398.contigs.RAST.CDS.100 or ERR1022398.contigs.RAST.CDS.2149.
- Hypoxanthine [extracellular] ⇌ Hypoxanthine [cytoplasm]. Hypoxanthine Transport, encoded by ERR1022398.contigs.RAST.CDS.1267.
- ATP [cytoplasm] + H2O [cytoplasm] + L-isoleucine [extracellular] → ADP [cytoplasm] + H+ [cytoplasm] + L-isoleucine [cytoplasm] + phosphate [cytoplasm]. L-isoleucine transport via ABC system, encoded by ERR1022398.contigs.RAST.CDS.310 or ERR1022398.contigs.RAST.CDS.306 or ERR1022398.contigs.RAST.CDS.308 or ERR1022398.contigs.RAST.CDS.309 or ERR1022398.contigs.RAST.CDS.307.
- H+ [extracellular] + L-isoleucine [extracellular] ⇌ H+ [cytoplasm] + L-isoleucine [cytoplasm]. L-isoleucine reversible transport via proton symport, encoded by ERR1022398.contigs.RAST.CDS.2654.
- ATP [cytoplasm] + H2O [cytoplasm] + L-leucine [extracellular] → ADP [cytoplasm] + H+ [cytoplasm] + L-leucine [cytoplasm] + phosphate [cytoplasm]. L-leucine transport via ABC system, encoded by ERR1022398.contigs.RAST.CDS.310 or ERR1022398.contigs.RAST.CDS.306 or ERR1022398.contigs.RAST.CDS.308 or ERR1022398.contigs.RAST.CDS.309 or ERR1022398.contigs.RAST.CDS.307.
- H+ [extracellular] + L-leucine [extracellular] ⇌ H+ [cytoplasm] + L-leucine [cytoplasm]. L-leucine reversible transport via proton symport, encoded by ERR1022398.contigs.RAST.CDS.2654.
- H+ [extracellular] + L-lactate [extracellular] ⇌ H+ [cytoplasm] + L-lactate [cytoplasm]. L-Lactate Reversible Transport via Proton Symport, encoded by ERR1022398.contigs.RAST.CDS.3333 or ERR1022398.contigs.RAST.CDS.1831.
- ATP [cytoplasm] + H2O [cytoplasm] + Maltose [extracellular] → ADP [cytoplasm] + H+ [cytoplasm] + Maltose [cytoplasm] + phosphate [cytoplasm]. maltose transport via ABC system (EC 3.6.3.19), encoded by (ERR1022398.contigs.RAST.CDS.2673 and ERR1022398.contigs.RAST.CDS.2674 and unknown gene) or ERR1022398.contigs.RAST.CDS.2672.
- Maltose [extracellular] + Phosphoenolpyruvate [cytoplasm] → Maltose 6-phosphate [cytoplasm] + Pyruvate [cytoplasm]. maltose transport via PEP:Pyr PTS, encoded by ERR1022398.contigs.RAST.CDS.134 and unknown genes and ERR1022398.contigs.RAST.CDS.3308.
- D-Mannose [extracellular] + Phosphoenolpyruvate [cytoplasm] → D-Mannose 6-phosphate [cytoplasm] + Pyruvate [cytoplasm]. D-mannose transport via PEP:Pyr PTS, encoded by ERR1022398.contigs.RAST.CDS.3347 or (ERR1022398.contigs.RAST.CDS.3345 and ERR1022398.contigs.RAST.CDS.3345 and ERR1022398.contigs.RAST.CDS.3308 and ERR1022398.contigs.RAST.CDS.3346 and ERR1022398.contigs.RAST.CDS.134).
- H+ [extracellular] + Melibiose [extracellular] ⇌ H+ [cytoplasm] + Melibiose [cytoplasm]. Melibiose transport in via symport, reversible, encoded by ERR1022398.contigs.RAST.CDS.1983.
- ATP [cytoplasm] + H2O [cytoplasm] + L-methionyl-L-alanine [extracellular] → ADP [cytoplasm] + H+ [cytoplasm] + L-methionyl-L-alanine [cytoplasm] + phosphate [cytoplasm]. L-methionyl-L-alanine transport via ABC system, encoded by ERR1022398.contigs.RAST.CDS.1720 or ERR1022398.contigs.RAST.CDS.1031 or ERR1022398.contigs.RAST.CDS.1718 or ERR1022398.contigs.RAST.CDS.886 or ERR1022398.contigs.RAST.CDS.2681.
- ATP [cytoplasm] + H2O [cytoplasm] + D-Methionine [extracellular] → ADP [cytoplasm] + H+ [cytoplasm] + D-Methionine [cytoplasm] + phosphate [cytoplasm]. D-methionine transport via ABC system, encoded by ERR1022398.contigs.RAST.CDS.1606 and unknown gene and ERR1022398.contigs.RAST.CDS.1605.
- ATP [cytoplasm] + H2O [cytoplasm] + L-Methionine Sulfoxide [extracellular] → ADP [cytoplasm] + H+ [cytoplasm] + L-Methionine Sulfoxide [cytoplasm] + phosphate [cytoplasm]. L-methionine S-oxide transport via ABC system, encoded by ERR1022398.contigs.RAST.CDS.1606 and unknown gene and ERR1022398.contigs.RAST.CDS.1605.
- ATP [cytoplasm] + H2O [cytoplasm] + L-methionine-R-sulfoxide [extracellular] → ADP [cytoplasm] + H+ [cytoplasm] + L-methionine-R-sulfoxide [cytoplasm] + phosphate [cytoplasm]. L-methionine R-oxide transport via ABC system, encoded by unknown gene and ERR1022398.contigs.RAST.CDS.1605 and ERR1022398.contigs.RAST.CDS.1606.
- ATP [cytoplasm] + H2O [cytoplasm] + L-methionine [extracellular] → ADP [cytoplasm] + H+ [cytoplasm] + L-methionine [cytoplasm] + phosphate [cytoplasm]. L-methionine transport via ABC system, encoded by ERR1022398.contigs.RAST.CDS.1606 and ERR1022398.contigs.RAST.CDS.1605 and unknown gene.
- Menaquinone 7 [extracellular] → Menaquinone 7 [cytoplasm]. Menaquinone secretion (menaquinone 7), no gene assigned.
- D-Mannitol [extracellular] + Phosphoenolpyruvate [cytoplasm] → D-Mannitol 1-phosphate [cytoplasm] + Pyruvate [cytoplasm]. mannitol transport via PEP:Pyr PTS, encoded by ERR1022398.contigs.RAST.CDS.3308 and (ERR1022398.contigs.RAST.CDS.2499 or ERR1022398.contigs.RAST.CDS.2694) and unknown gene and (ERR1022398.contigs.RAST.CDS.2499 or ERR1022398.contigs.RAST.CDS.2694) and ERR1022398.contigs.RAST.CDS.134.
- H+ [extracellular] + Mn2+ [extracellular] → H+ [cytoplasm] + Mn2+ [cytoplasm]. manganese transport in via proton symport, no gene assigned.
- ATP [cytoplasm] + H2O [cytoplasm] + Molybdate [extracellular] → ADP [cytoplasm] + H+ [cytoplasm] + Molybdate [cytoplasm] + phosphate [cytoplasm]. molybdate transport via ABC system (EC 3.6.3.29), encoded by ERR1022398.contigs.RAST.CDS.879.
- H+ [extracellular] + Sodium [cytoplasm] ⇌ H+ [cytoplasm] + Sodium [extracellular]. Sodium Proton Antiporter (H:Na Is 1:1), encoded by ERR1022398.contigs.RAST.CDS.2217 or (ERR1022398.contigs.RAST.CDS.81 and ERR1022398.contigs.RAST.CDS.2217).
- Ammonium [extracellular] ⇌ Ammonium [cytoplasm]. Transport of Ammonium ion (EC 3.2.1.18), no gene assigned.
- O2 [extracellular] → O2 [cytoplasm]. O2 transport in via diffusion, no gene assigned.
- H+ [extracellular] + octadecanoate (n-C18:0) [extracellular] → H+ [cytoplasm] + octadecanoate (n-C18:0) [cytoplasm]. Octadecanoate transport via proton symport, no gene assigned.
- ATP [cytoplasm] + H2O [cytoplasm] + Lead [cytoplasm] → ADP [cytoplasm] + H+ [cytoplasm] + Lead [extracellular] + phosphate [cytoplasm]. Lead (Pb+2) ABC transporter, encoded by ERR1022398.contigs.RAST.CDS.2149 or ERR1022398.contigs.RAST.CDS.100 or ERR1022398.contigs.RAST.CDS.884 or ERR1022398.contigs.RAST.CDS.1006.
- H+ [extracellular] + L-phenylalanine [extracellular] ⇌ H+ [cytoplasm] + L-phenylalanine [cytoplasm]. L-phenylalanine reversible transport via proton symport, no gene assigned.
- ATP [cytoplasm] + H2O [cytoplasm] + phosphate [extracellular] → ADP [cytoplasm] + H+ [cytoplasm] + 2 phosphate [cytoplasm]. phosphate transport via ABC system (EC 3.6.3.27), encoded by ERR1022398.contigs.RAST.CDS.2070 and ERR1022398.contigs.RAST.CDS.2069 and ERR1022398.contigs.RAST.CDS.2071 and ERR1022398.contigs.RAST.CDS.2068.
- 3 Sodium [extracellular] + phosphate [extracellular] → 3 Sodium [cytoplasm] + phosphate [cytoplasm]. PIt7ir, encoded by ERR1022398.contigs.RAST.CDS.2831 or ERR1022398.contigs.RAST.CDS.2073.
- Sodium [extracellular] + (R)-Pantothenate [extracellular] → Sodium [cytoplasm] + (R)-Pantothenate [cytoplasm]. Pantothenate sodium symporter, encoded by ERR1022398.contigs.RAST.CDS.3361.
- Sodium [extracellular] + L-proline [extracellular] ⇌ Sodium [cytoplasm] + L-proline [cytoplasm]. proline transporter, encoded by ERR1022398.contigs.RAST.CDS.32 or ERR1022398.contigs.RAST.CDS.2641.
- ATP [cytoplasm] + H2O [cytoplasm] + Putrescine [extracellular] → ADP [cytoplasm] + H+ [cytoplasm] + phosphate [cytoplasm] + Putrescine [cytoplasm]. Putrescine-ABC transport (EC 3.6.3.31), encoded by ERR1022398.contigs.RAST.CDS.691 and unknown genes and ERR1022398.contigs.RAST.CDS.688 and ERR1022398.contigs.RAST.CDS.690 and unknown gene and ERR1022398.contigs.RAST.CDS.689.
- Phosphoenolpyruvate [cytoplasm] + Salicin [extracellular] → Pyruvate [cytoplasm] + Salicin 6-phosphate [cytoplasm]. salicin transport via PEP:Pyr PTS, encoded by unknown genes and ERR1022398.contigs.RAST.CDS.3308 and ERR1022398.contigs.RAST.CDS.134 and unknown gene.
- Phosphoenolpyruvate [cytoplasm] + D-glucitol [extracellular] → Pyruvate [cytoplasm] + D-Sorbitol 6-phosphate [cytoplasm]. D sorbitol transport via PEPPyr PTS, encoded by ERR1022398.contigs.RAST.CDS.134 and ERR1022398.contigs.RAST.CDS.505 and ERR1022398.contigs.RAST.CDS.507 and ERR1022398.contigs.RAST.CDS.506 and ERR1022398.contigs.RAST.CDS.3308.
- H+ [extracellular] + L-serine [extracellular] ⇌ H+ [cytoplasm] + L-serine [cytoplasm]. L-serine reversible transport via proton symport, no gene assigned.
- ATP [cytoplasm] + H2O [cytoplasm] + Siroheme [extracellular] → ADP [cytoplasm] + H+ [cytoplasm] + phosphate [cytoplasm] + Siroheme [cytoplasm]. Siroheme transport via ABC system, no gene assigned.
- H+ [extracellular] + sulfate [extracellular] ⇌ H+ [cytoplasm] + sulfate [cytoplasm]. sulfate transport in via proton symport, encoded by ERR1022398.contigs.RAST.CDS.2212.
- ATP [cytoplasm] + H2O [cytoplasm] + Spermidine [extracellular] → ADP [cytoplasm] + H+ [cytoplasm] + phosphate [cytoplasm] + Spermidine [cytoplasm]. spermidine transport via ABC system (EC 3.6.3.31), encoded by ERR1022398.contigs.RAST.CDS.689 and ERR1022398.contigs.RAST.CDS.688 and ERR1022398.contigs.RAST.CDS.690 and unknown genes and ERR1022398.contigs.RAST.CDS.691 and unknown gene.
- H+ [extracellular] + Succinate [extracellular] ⇌ H+ [cytoplasm] + Succinate [cytoplasm]. succinate transport via proton symport, no gene assigned.
- Phosphoenolpyruvate [cytoplasm] + Sucrose [extracellular] → Pyruvate [cytoplasm] + Sucrose 6-phosphate [cytoplasm]. sucrose transport via PEP:Pyr PTS (EC 2.7.1.69), encoded by ERR1022398.contigs.RAST.CDS.134 and unknown gene and ERR1022398.contigs.RAST.CDS.3308 and unknown gene.
- H+ [cytoplasm] + Thiamin [extracellular] ⇌ H+ [extracellular] + Thiamin [cytoplasm]. Thiamine Transport in via Proton Antiport, no gene assigned.
- Phosphoenolpyruvate [cytoplasm] + Trehalose [extracellular] → Pyruvate [cytoplasm] + alpha,alpha-Trehalose 6-phosphate [cytoplasm]. trehalose transport via PEP:Pyr PTS (EC 2.7.1.69), encoded by unknown genes and ERR1022398.contigs.RAST.CDS.134 and ERR1022398.contigs.RAST.CDS.3308.
- H+ [extracellular] + L-tyrosine [extracellular] ⇌ H+ [cytoplasm] + L-tyrosine [cytoplasm]. L-tyrosine reversible transport via proton symport, no gene assigned.
- H+ [extracellular] + uracil [extracellular] → H+ [cytoplasm] + uracil [cytoplasm]. uracil transport in via proton symport, encoded by ERR1022398.contigs.RAST.CDS.3258.
- ATP [cytoplasm] + H2O [cytoplasm] + L-valine [extracellular] → ADP [cytoplasm] + H+ [cytoplasm] + phosphate [cytoplasm] + L-valine [cytoplasm]. L-valine transport via ABC system, encoded by ERR1022398.contigs.RAST.CDS.310 or ERR1022398.contigs.RAST.CDS.306 or ERR1022398.contigs.RAST.CDS.308 or ERR1022398.contigs.RAST.CDS.309 or ERR1022398.contigs.RAST.CDS.307.
- H+ [extracellular] + L-valine [extracellular] ⇌ H+ [cytoplasm] + L-valine [cytoplasm]. L-valine reversible transport via proton symport, encoded by ERR1022398.contigs.RAST.CDS.2654.
- H+ [extracellular] + Xanthine [extracellular] ⇌ H+ [cytoplasm] + Xanthine [cytoplasm]. xanthine transport in via proton symport, encoded by ERR1022398.contigs.RAST.CDS.2341 or ERR1022398.contigs.RAST.CDS.2958.
- aldehydo-D-xylose [extracellular] ⇌ aldehydo-D-xylose [cytoplasm]. D-Xylose Reversible Transport, encoded by ERR1022398.contigs.RAST.CDS.252.
- ATP [cytoplasm] + H2O [cytoplasm] + Zinc [extracellular] → ADP [cytoplasm] + H+ [cytoplasm] + phosphate [cytoplasm] + Zinc [cytoplasm]. zinc transport via ABC system (EC 3.6.3.5), encoded by ERR1022398.contigs.RAST.CDS.1382 and ERR1022398.contigs.RAST.CDS.1381 and ERR1022398.contigs.RAST.CDS.1380.
- L-glutamate [extracellular] + Sodium [extracellular] → L-glutamate [cytoplasm] + Sodium [cytoplasm]. Major Facilitator (Mfs) Tcdb:2.A.18.6.3, encoded by ERR1022398.contigs.RAST.CDS.152 or ERR1022398.contigs.RAST.CDS.895 or ERR1022398.contigs.RAST.CDS.2055.
- L-arginine [extracellular] + Ornithine [cytoplasm] ⇌ L-arginine [cytoplasm] + Ornithine [extracellular]. Y+Lat2 Utilized Transport, encoded by ERR1022398.contigs.RAST.CDS.2095.
- Chloride [extracellular] ⇌ Chloride [cytoplasm]. Major Facilitator(MFS) TCDB:2.A.1.14.6, encoded by ERR1022398.contigs.RAST.CDS.726.
- ATP [cytoplasm] + Cu2+ [extracellular] + H2O [cytoplasm] → ADP [cytoplasm] + Cu2+ [cytoplasm] + H+ [cytoplasm] + phosphate [cytoplasm]. Copper transport via ABC system (EC 3.6.3.4), encoded by ERR1022398.contigs.RAST.CDS.2149 or ERR1022398.contigs.RAST.CDS.100 or ERR1022398.contigs.RAST.CDS.884 or ERR1022398.contigs.RAST.CDS.1006.
- ATP [cytoplasm] + Cu2+ [cytoplasm] + H2O [cytoplasm] → ADP [cytoplasm] + Cu2+ [extracellular] + H+ [cytoplasm] + phosphate [cytoplasm]. Copper export via ATPase (EC 3.6.3, 3.6.3.4), encoded by ERR1022398.contigs.RAST.CDS.2149 or ERR1022398.contigs.RAST.CDS.100 or ERR1022398.contigs.RAST.CDS.884 or ERR1022398.contigs.RAST.CDS.1006.
- potassium [extracellular] ⇌ potassium [cytoplasm]. potassium transport via uniport reversible (facilitated diffusion), no gene assigned.
- H+ [extracellular] + potassium [cytoplasm] → H+ [cytoplasm] + potassium [extracellular]. potassium proton antiporter irreversible, encoded by ERR1022398.contigs.RAST.CDS.293 or ERR1022398.contigs.RAST.CDS.174 or ERR1022398.contigs.RAST.CDS.2409 or ERR1022398.contigs.RAST.CDS.173 or ERR1022398.contigs.RAST.CDS.2408 or ERR1022398.contigs.RAST.CDS.294.
- ATP [cytoplasm] + H2O [cytoplasm] + magnesium [extracellular] → ADP [cytoplasm] + H+ [cytoplasm] + magnesium [cytoplasm] + phosphate [cytoplasm]. magnesium transport via ABC system (EC 3.6.3.2), no gene assigned.
- magnesium [cytoplasm] ⇌ magnesium [extracellular]. magnesium transport in/out via permease (no H+), encoded by ERR1022398.contigs.RAST.CDS.2315.
- ATP [cytoplasm] + H2O [cytoplasm] + D-ribose [cytoplasm] → ADP [cytoplasm] + H+ [cytoplasm] + phosphate [cytoplasm] + D-ribose [extracellular]. D-ribose transport out via ABC system, encoded by ERR1022398.contigs.RAST.CDS.2484 and ERR1022398.contigs.RAST.CDS.260 and ERR1022398.contigs.RAST.CDS.2483 and ERR1022398.contigs.RAST.CDS.2486.
- ATP [cytoplasm] + H2O [cytoplasm] + D-ribose [extracellular] → ADP [cytoplasm] + H+ [cytoplasm] + phosphate [cytoplasm] + D-ribose [cytoplasm]. D-ribose transport via ABC system (EC 3.6.3.17), encoded by ERR1022398.contigs.RAST.CDS.2483 and ERR1022398.contigs.RAST.CDS.260 and ERR1022398.contigs.RAST.CDS.2486 and ERR1022398.contigs.RAST.CDS.2484.

Subsystem: Transport, extracellular